# Cell cycle organisation > mitosis and meiosis > meiotic recombination > meiotic crossover > RTR Holliday junction dissolution complex > helicase component RecQ4A

Organism: Amborella trichopoda
Source: MapMan bin assignment (PLAZA 5.0)

Genes assigned to this bin (1):
- ATR0071G007

Identifier: 13.3.5.5.3.1
Parent bin: Cell cycle organisation > mitosis and meiosis > meiotic recombination > meiotic crossover > RTR Holliday junction dissolution complex
